Methionine biosynthesis in Petrotoga mobilis SJ95

Genome GCF_000018605.1 (Thermotogota); 6 of 10 orthologous groups present.

- ThrA, Homoserine dehydrogenase (COG0460; EC 1.1.1.3): PMOB_RS05930 (WP_012208972.1, 431 aa)
  (1) L-homoserine + NAD(+) = L-aspartate 4-semialdehyde + NADH + H(+). (2) L-homoserine + NADP(+) = L-aspartate 4-semialdehyde + NADPH + H(+)
- MetA, Homoserine O-succinyltransferase (COG1897; EC 2.3.1.46): PMOB_RS03790 (WP_012208560.1, 309 aa)
  L-homoserine + succinyl-CoA = O-succinyl-L-homoserine + CoA
- MET17, O-acetylhomoserine sulfhydrylase (COG2873; EC 2.5.1.49): PMOB_RS03795 (WP_012208561.1, 429 aa)
  O-acetyl-L-homoserine + methanethiol = L-methionine + acetate + H(+)
- MetH1, Methionine synthase I (cobalamin-dependent), methyltransferase domain (COG0646; EC 2.1.1.13): PMOB_RS09200 (WP_231282468.1, 775 aa)
  (6S)-5-methyl-5,6,7,8-tetrahydrofolate + L-homocysteine = (6S)-5,6,7,8-tetrahydrofolate + L-methionine
- MetH2, Methionine synthase I, cobalamin-binding domain (COG1410; EC 2.1.1.13): PMOB_RS09200 (WP_231282468.1, 775 aa)
  (6S)-5-methyl-5,6,7,8-tetrahydrofolate + L-homocysteine = (6S)-5,6,7,8-tetrahydrofolate + L-methionine
- MetK, S-adenosylmethionine synthetase (COG0192; EC 2.5.1.6): PMOB_RS07090 (WP_041534384.1, 398 aa)
  L-methionine + ATP + H2O = S-adenosyl-L-methionine + phosphate + diphosphate
Not found in this genome: MetC (COG0626), MET2 (COG2021), MetE (COG0620), MetK2 (COG1812)
